# Protein biosynthesis > organelle machinery > translation elongation

Organism: Daucus carota
Source: MapMan bin assignment (PLAZA 5.0)

Protein biosynthesis > organelle machinery > translation elongation > elongation factor (EF-Tu) (6):
DCAR_026176, DCAR_002757, DCAR_002422, DCAR_005822, DCAR_030588, DCAR_026177

Protein biosynthesis > organelle machinery > translation elongation > elongation factor (EF-Ts) (2):
- DCAR_012058
- DCAR_021073

Protein biosynthesis > organelle machinery > translation elongation > elongation factor (EF-G) (2):
DCAR_006806, DCAR_031877

Protein biosynthesis > organelle machinery > translation elongation > elongation factor (EF-P) (2):
- DCAR_023975
- DCAR_025361

Identifier: 17.7.4
Parent bin: Protein biosynthesis > organelle machinery
Child terms with annotated genes: Protein biosynthesis > organelle machinery > translation elongation > elongation factor (EF-Tu) (6); Protein biosynthesis > organelle machinery > translation elongation > elongation factor (EF-Ts) (2); Protein biosynthesis > organelle machinery > translation elongation > elongation factor (EF-G) (2); Protein biosynthesis > organelle machinery > translation elongation > elongation factor (EF-P) (2)
